Glutathione metabolism - Vibrio tarriae
KEGG pathway vti00480
Organism: Vibrio tarriae (Prokaryotes > Bacteria > other Gammaproteobacteria > Vibrio)
The steps and any description are KEGG's general ones. This genome's genes are matched to them by orthology.
Only part of this genome's gene assignments is listed here.
Class: Metabolism > Metabolism of other amino acids

Glutathione biosynthesis, glutamate => glutathione (module M00118, complete in this genome)
1. L-Glutamate => gamma-L-Glutamyl-L-cysteine. ATP + L-Glutamate + L-Cysteine <=> ADP + Orthophosphate + gamma-L-Glutamyl-L-cysteine (R00894, EC 6.3.2.2). Catalysed by glutamate---cysteine ligase: CEQ48_16055.
2. gamma-L-Glutamyl-L-cysteine => Glutathione. ATP + gamma-L-Glutamyl-L-cysteine + Glycine <=> ADP + Orthophosphate + Glutathione (R00497, EC 6.3.2.3). Catalysed by glutathione synthase: CEQ48_16470.

Further reactions
  5-Oxoproline => L-Glutamate. ATP + 5-Oxoproline + 2 H2O <=> ADP + Orthophosphate + L-Glutamate (R00251, EC 3.5.2.9). Catalysed by 5-oxoprolinase (ATP-hydrolysing) subunit A: CEQ48_04550; 5-oxoprolinase (ATP-hydrolysing) subunit C: CEQ48_04540.
  NADPH + Glutathione disulfide => NADP+ + Glutathione. 2 Glutathione + NADP+ <=> Glutathione disulfide + NADPH + H+ (R00115, EC 1.8.1.7). Catalysed by glutathione reductase (NADPH): CEQ48_18305.
  Glutathione => Cys-Gly + L-Glutamate. Glutathione + H2O <=> Cys-Gly + L-Glutamate (R00494, EC 3.4.19.13). Catalysed by gamma-glutamyltranspeptidase / glutathione hydrolase: ggt (CEQ48_18275).
  Cys-Gly => Glycine + L-Cysteine. Cys-Gly + H2O <=> L-Cysteine + Glycine (R00899, EC 3.4.11.1, 3.4.11.2, 3.4.11.23). Catalysed by leucyl aminopeptidase: CEQ48_06510; aminopeptidase N: CEQ48_11550; PepB aminopeptidase: CEQ48_15095.
  Glutathione + L-Amino acid => (5-L-Glutamyl)-L-amino acid + Cys-Gly. Glutathione + L-Amino acid <=> Cys-Gly + (5-L-Glutamyl)-L-amino acid (R01262, EC 2.3.2.2). Catalysed by gamma-glutamyltranspeptidase / glutathione hydrolase: ggt.
  R-S-Glutathione => R-S-Cysteinylglycine + L-Glutamate. R-S-Glutathione + H2O <=> R-S-Cysteinylglycine + L-Glutamate (R03916, EC 2.3.2.2). Catalysed by gamma-glutamyltranspeptidase / glutathione hydrolase: ggt.
  R-S-Cysteinylglycine => S-Substituted L-cysteine + Glycine. R-S-Cysteinylglycine + H2O <=> S-Substituted L-cysteine + Glycine (R04951, EC 3.4.11.1, 3.4.11.2, 3.4.11.23). Catalysed by leucyl aminopeptidase: CEQ48_06510; aminopeptidase N: CEQ48_11550; PepB aminopeptidase: CEQ48_15095.
  Glutathione => Glutathione disulfide. 2 Glutathione + ROOH <=> Glutathione disulfide + H2O + ROH (R12578, EC 1.11.1.27). Catalysed by glutathione-dependent peroxiredoxin: CEQ48_05830; glutaredoxin/glutathione-dependent peroxiredoxin: CEQ48_11990.
  NADP+ => NADPH. Isocitrate + NADP+ <=> 2-Oxoglutarate + CO2 + NADPH + H+ (R00267, EC 1.1.1.42). Catalysed by isocitrate dehydrogenase: CEQ48_13055.
  NADP+ => NADPH. 6-Phospho-D-gluconate + NADP+ <=> D-Ribulose 5-phosphate + CO2 + NADPH + H+ (R01528, EC 1.1.1.44). Catalysed by 6-phosphogluconate dehydrogenase: CEQ48_03690.
  NADP+ => NADPH. beta-D-Glucose 6-phosphate + NADP+ <=> D-Glucono-1,5-lactone 6-phosphate + NADPH + H+ (R02736, EC 1.1.1.363, 1.1.1.49). Catalysed by glucose-6-phosphate 1-dehydrogenase: CEQ48_03700.
  L-Ornithine => Putrescine. L-Ornithine <=> Putrescine + CO2 (R00670, EC 4.1.1.17). Catalysed by ornithine decarboxylase: speF (CEQ48_03160).

Modules complete in this genome
  Glutathione biosynthesis, glutamate => glutathione (M00118)
